[NiFe] hydrogenase maturation in Mediterraneibacter catenae

Class: Protein modification. Proteins placed by automatic annotation (unreviewed entries).

Member. Genes: hypF (FNY66_03400, A0A5M9I3V8)
  C-terminal L-cysteinyl-[HypE protein] + carbamoyl phosphate + ATP + H2O = C-terminal S-carboxamide-L-cysteinyl-[HypE protein] + AMP + phosphate + diphosphate + H(+) [RHEA:55636]
